Acyl-CoA synthetase pathway

Organism: Glycine max
Source: Plant Reactome R-GMA-1119623

Inferred computationally, by protein orthology, from the curated rice pathway; names of forms and residue numbers follow that pathway's proteins.

Part of: Fatty acid and lipid metabolism

Steps:

(1) a fatty acid+coenzyme A+ATP->a fatty acyl CoA+diphosphate+AMP
a fatty acid + CoA-SH + ATP => FACoA + PPi + AMP
Compartment: cytosol
Enzyme or catalyst: Long-chain-fatty-acid--CoA ligase., long-chain fatty acid-CoA ligase activity (EC 6.2.1.3)
Where:
  a fatty acid = fatty acid
  CoA-SH = coenzyme A(4-)
  FACoA = fatty acyl-CoA(4-)
  Long-chain-fatty-acid--CoA ligase. = any of Homologues of Long-chain-fatty-acid--CoA ligase (LOC_OS12G07110.1), Homologues of Long-chain-fatty-acid--CoA ligase (LOC_OS05G25310.1)
  Homologues of Long-chain-fatty-acid--CoA ligase (LOC_OS12G07110.1) = any of LOC100803677, GLYMA_14G149700, LOC100778889
  Homologues of Long-chain-fatty-acid--CoA ligase (LOC_OS05G25310.1) = any of LOC100803126, LOC100802266, LOC100797826

Genes (6): GLYMA_14G149700, LOC100778889, LOC100797826, LOC100802266, LOC100803126, LOC100803677